# Nucleotide metabolism > purines > catabolism > ureidoglycine aminohydrolase

Organism: Solanum lycopersicum
Source: MapMan bin assignment (MapMan store resource 539)

Genes assigned to this bin (1):
- LOC101248901 ((S)-ureidoglycine aminohydrolase)

Identifier: 6.1.5.9
Parent bin: Nucleotide metabolism > purines > catabolism
